# Sulfur relay system - Candidatus Doolittlea endobia
KEGG pathway den04122
Organism: Candidatus Doolittlea endobia (Prokaryotes > Bacteria > Enterobacteria > Doolittlea)
Genes are placed on KEGG's reference pathway by orthology. The organism may not use every step.
Class: Genetic Information Processing > Folding, sorting and degradation

Interactions and regulation (reference wiring, genes placed by orthology):
Key: -> activation, -| inhibition, => induced expression, =| repressed expression, --- binding, -+- dissociation, ..> indirect effect, -/- lost interaction, ... state change.
iscS -> tusA
tusA -> tusD
tusD -> dsrF; tusE
tusE -> mnmA (binding/association)
tusB -> dsrF
iscS -> thiI

Genes:
iscS (MHIR_DE00174): Cysteine desulfurase [K04487; EC 2.8.1.7]
tusA (MHIR_DE00509): Sulfurtransferase TusA [K04085; EC 2.8.1.-]
tusB (MHIR_DE00644): Protein TusB [K07237]
dsrF (MHIR_DE00645): Intracellular sulfur oxidation protein DsrF [K07236]
tusD (MHIR_DE00370): Sulfurtransferase TusD [K07235; EC 2.8.1.-]
tusE (MHIR_DE00319): Sulfurtransferase TusE [K11179; EC 2.8.1.-]
mnmA (MHIR_DE00095): tRNA-specific 2-thiouridylase MnmA [K00566; EC 2.8.1.13]
thiI (MHIR_DE00070): tRNA sulfurtransferase [K03151; EC 2.8.1.4]
